293424.17 (emmamglass/bacterialvaginosis_interactions): Glycerophospholipid metabolism
Organism: uncultured Gardnerella sp.
7 reactions and 6 genes.
The model file names no subsystems; reactions are grouped by the subsystem or pathway that their identifiers have in BiGG, VMH, KEGG or MetaCyc, so a group may be only a fragment of its pathway.
The model names genes by KEGG entries, such as gva:HMPREF0424_1234. These are probably homologs, not this organism's own genes.

1. 1.1.1.8-RXN, EC 1.1.1.94
   NAD + Glycerol-3-phosphate ⇌ NADH + H+ + Glycerone-phosphate  (cytosol)
   Genes: gva:HMPREF0424_1234

2. Glycerol-3-Phosphate Dehydrogenase (Nad(P)+)-(Nadp), EC 1.1.1.94
   NADP + Glycerol-3-phosphate ⇌ NADPH + H+ + Glycerone-phosphate  (cytosol)
   Genes: gva:HMPREF0424_1234

3. Phsophatidyl-L-serine carboxy-lyase, EC 4.1.1.65
   ps_BS + H+ ⇌ Phosphatidylethanolamine + CO2  (cytosol)
   Genes: tts:Ththe16_1193

4. CTP:phosphatidate cytidyltransferase, EC 2.7.7.41
   CTP + 1,2-diacyl-sn-glycerol 3-phosphate ⇌ PPi + CDP-diacylglycerol  (cytosol)
   Genes: gva:HMPREF0424_0805

5. CDPdiacylglycerol:sn-glycerol-3-phosphate 3-phosphatidyltransferase, EC 2.7.8.5
   CDP-diacylglycerol + Glycerol-3-phosphate ⇌ CMP + Phosphatidylglycerophosphate + H+  (cytosol)
   Genes: gva:HMPREF0424_0840 or gvg:HMPREF0421_20870

6. Cdp-Diacylglycerol:Phosphatidylglycerol 3-Phosphatidyltransferase, EC 2.7.8.-
   CDP-diacylglycerol + Phosphatidylglycerol ⇌ Cardiolipin + CMP + H+  (cytosol)
   Genes: gvg:HMPREF0421_20814

7. CTP:sn-glycerol-3-phosphate cytidylyltransferase, EC 2.7.7.39
   CTP + Glycerol-3-phosphate ⇌ PPi + CDPglycerol  (cytosol)